AMP biosynthesis via salvage pathway in Chitinophaga rupis

Class: Purine metabolism. Proteins placed by automatic annotation (unreviewed entries).

Sub-pathway: AMP from ADP
Step 1 of 1: adenylate kinase (EC 2.7.4.3). Genes: adk (SAMN04488505_1011032, A0A1H7KI72)
  AMP + ATP = 2 ADP [RHEA:12973]
